A KEGG organism pathway
Organism: Croceibacter atlanticus (Prokaryotes > Bacteria > Bacteroidota > Croceibacter)
The steps and any description are KEGG's general ones. This genome's genes are matched to them by orthology.

## Reactions
- UDP-glucose => UDP-glucuronate. UDP-glucose + H2O + 2 NAD+ <=> UDP-glucuronate + 2 NADH + 2 H+ (R00286, EC 1.1.1.22). Catalysed by UDPglucose 6-dehydrogenase: CA2559_13173.
- D-Glucuronate <=> L-Gulonate. L-Gulonate + NADP+ <=> D-Glucuronate + NADPH + H+ (R01481, EC 1.1.1.2). Catalysed by alcohol dehydrogenase (NADP+): CA2559_11288.
- D-Glucuronolactone <=> D-Glucarate. D-Glucuronolactone + NAD+ + 2 H2O <=> D-Glucarate + NADH + H+ (R02957, EC 1.2.1.3). Catalysed by aldehyde dehydrogenase (NAD+): CA2559_08936.
- 2,5-Dioxopentanoate <=> 2-Oxoglutarate. 2,5-Dioxopentanoate + NADP+ + H2O <=> 2-Oxoglutarate + NADPH + H+ (R00264, EC 1.2.1.3). Catalysed by aldehyde dehydrogenase (NAD+): CA2559_08936.

This pathway is Ascorbate and aldarate metabolism - Croceibacter atlanticus.
KEGG pathway cat00053
Class: Metabolism > Carbohydrate metabolism
